L-tryptophan biosynthesis in Salimicrobium flavidum

Class: Amino-acid biosynthesis. Proteins placed by automatic annotation (unreviewed entries).

Sub-pathway: L-tryptophan from chorismate
Step 1 of 5: anthranilate synthase (EC 4.1.3.27). Genes: trpE (SAMN05421687_10638, A0A1N7JHH7)
  chorismate + L-glutamine = anthranilate + pyruvate + L-glutamate + H(+) [RHEA:21732]
Step 2 of 5: anthranilate phosphoribosyltransferase (EC 2.4.2.18). Genes: trpD (SAMN05421687_10637, A0A1N7JHP0)
  N-(5-phospho-beta-D-ribosyl)anthranilate + diphosphate = 5-phospho-alpha-D-ribose 1-diphosphate + anthranilate [RHEA:11768]
Step 3 of 5: phosphoribosylanthranilate isomerase (EC 5.3.1.24). Genes: trpF (SAMN05421687_10635, A0A1N7JHG2)
  N-(5-phospho-beta-D-ribosyl)anthranilate = 1-(2-carboxyphenylamino)-1-deoxy-D-ribulose 5-phosphate [RHEA:21540]
Step 4 of 5: indole-3-glycerol-phosphate synthase (EC 4.1.1.48). Genes: trpC (SAMN05421687_10636, A0A1N7JHP1)
  1-(2-carboxyphenylamino)-1-deoxy-D-ribulose 5-phosphate + H(+) = (1S,2R)-1-C-(indol-3-yl)glycerol 3-phosphate + CO2 + H2O [RHEA:23476]
Step 5 of 5: tryptophan synthase (EC 4.2.1.20). Genes: trpB (SAMN05421687_10634, A0A1N7JHG5), trpA (SAMN05421687_10633, A0A1N7JHI2)
  (1S,2R)-1-C-(indol-3-yl)glycerol 3-phosphate + L-serine = D-glyceraldehyde 3-phosphate + L-tryptophan + H2O [RHEA:10532]
